MapMan bin: Protein homeostasis > ubiquitin-proteasome system > ubiquitin-fold protein conjugation > Cullin-based ubiquitylation complexes > CUL4-DDB1 E3 ubiquitin ligase complexes > substrate adaptor activities > substrate adaptor (OZS3)
Species: Spirodela polyrhiza
Database: MapMan bin assignment (MapMan store resource 545)
Identifier: 19.2.2.8.3.4.1
Parent bin: Protein homeostasis > ubiquitin-proteasome system > ubiquitin-fold protein conjugation > Cullin-based ubiquitylation complexes > CUL4-DDB1 E3 ubiquitin ligase complexes > substrate adaptor activities

Genes assigned to this bin (1):
- spipo11g0060500
